A KEGG organism pathway
Organism: Candidatus Competibacteraceae bacterium Lyne_18-Q3-R50-59_BATAC.383_cln (Prokaryotes > Bacteria > other Gammaproteobacteria > unclassified Gammaproteobacteria)
Genes are placed on KEGG's reference pathway by orthology. The organism may not use every step.
Only part of this genome's gene assignments is listed here.

Reaction sequence 1 (genes listed for only part of it):
(1) Chorismate <=> 4-Hydroxybenzoate. 4-Hydroxybenzoate + Pyruvate <=> Chorismate (R01302, EC 4.1.3.40). Catalysed by chorismate lyase: IPM89_02165.
(2) 4-Hydroxybenzoate + all-trans-Polyprenyl diphosphate => 4-Hydroxy-3-polyprenylbenzoate. all-trans-Polyprenyl diphosphate + 4-Hydroxybenzoate <=> 4-Hydroxy-3-polyprenylbenzoate + Diphosphate (R05000, EC 2.5.1.39). Catalysed by 4-hydroxybenzoate polyprenyltransferase: ubiA (IPM89_02160).
(3) 4-Hydroxy-3-polyprenylbenzoate => 2-Polyprenylphenol. 2-Polyprenylphenol + CO2 <=> 4-Hydroxy-3-polyprenylbenzoate (R04985, EC 4.1.1.98). Catalysed by 4-hydroxy-3-polyprenylbenzoate decarboxylase: ubiD (IPM89_04165).
(4) 2-Polyprenylphenol => 2-Polyprenyl-6-hydroxyphenol. Reaction R08768.
(5) 2-Polyprenyl-6-hydroxyphenol => 2-Polyprenyl-6-methoxyphenol. 2-Polyprenyl-6-hydroxyphenol + S-Adenosyl-L-methionine <=> 2-Polyprenyl-6-methoxyphenol + S-Adenosyl-L-homocysteine (R08769, EC 2.1.1.222). Catalysed by 2-polyprenyl-6-hydroxyphenyl methylase / 3-demethylubiquinone-9 3-methyltransferase: ubiG (IPM89_03485).
(6) 2-Polyprenyl-6-methoxyphenol => 2-Methoxy-6-all-trans-polyprenyl-1,4-benzoquinol. 2-Polyprenyl-6-methoxyphenol + Oxygen <=> 2-Methoxy-6-all-trans-polyprenyl-1,4-benzoquinol + H2O (R12658, EC 1.14.13.-). Catalysed by 2-octaprenyl-6-methoxyphenol hydroxylase: ubiH (IPM89_02820).
(7) 2-Methoxy-6-all-trans-polyprenyl-1,4-benzoquinol => 5-Methoxy-2-methyl-3-(all-trans-polyprenyl)benzene-1,4-diol. S-Adenosyl-L-methionine + 2-Methoxy-6-all-trans-polyprenyl-1,4-benzoquinol <=> S-Adenosyl-L-homocysteine + 5-Methoxy-2-methyl-3-(all-trans-polyprenyl)benzene-1,4-diol (R09737, EC 2.1.1.201). Catalysed by demethylmenaquinone methyltransferase / 2-methoxy-6-polyprenyl-1,4-benzoquinol methylase: ubiE (IPM89_01875).
(8) 5-Methoxy-2-methyl-3-(all-trans-polyprenyl)benzene-1,4-diol => 3-Demethylubiquinol. 5-Methoxy-2-methyl-3-(all-trans-polyprenyl)benzene-1,4-diol + Reduced acceptor + Oxygen <=> 3-Demethylubiquinol + Acceptor + H2O (R12067, EC 1.14.99.60). Catalysed by 3-demethoxyubiquinol 3-hydroxylase: coq7 (IPM89_02900).
(9) 3-Demethylubiquinol => Ubiquinol. S-Adenosyl-L-methionine + 3-Demethylubiquinol <=> S-Adenosyl-L-homocysteine + Ubiquinol (R12657, EC 2.1.1.64). Catalysed by 2-polyprenyl-6-hydroxyphenyl methylase / 3-demethylubiquinone-9 3-methyltransferase: ubiG.

Further reactions:
Demethylmenaquinol => Menaquinol. Demethylmenaquinol + S-Adenosyl-L-methionine <=> Menaquinol + S-Adenosyl-L-homocysteine (R09736, EC 2.1.1.163). Catalysed by demethylmenaquinone methyltransferase / 2-methoxy-6-polyprenyl-1,4-benzoquinol methylase: ubiE.
Phylloquinone => Phylloquinol. Phylloquinone + NADH + H+ <=> Phylloquinol + NAD+ (R03816, EC 1.6.5.2). Catalysed by NAD(P)H dehydrogenase (quinone): wrbA (IPM89_15965).
Links 2-Polyprenyl-3-methyl-6-methoxy-1,4-benzoquinone and 2-Polyprenyl-3-methyl-5-hydroxy-6-methoxy-1,4-benzoquinone. 2-Polyprenyl-3-methyl-6-methoxy-1,4-benzoquinone + Reduced acceptor + Oxygen <=> 2-Polyprenyl-3-methyl-5-hydroxy-6-methoxy-1,4-benzoquinone + Acceptor + H2O (R08775, EC 1.14.13.-). Catalysed by 3-demethoxyubiquinol 3-hydroxylase: coq7.
Menaquinone => Menaquinol. Menaquinone + H+ + NADH <=> Menaquinol + NAD+ (R02964, EC 1.6.5.2). Catalysed by NAD(P)H dehydrogenase (quinone): wrbA.
2-Polyprenyl-6-methoxyphenol + Oxygen <=> 2-Polyprenyl-6-methoxy-1,4-benzoquinone + H2O (R08773, EC 1.14.13.-). Catalysed by 2-octaprenyl-6-methoxyphenol hydroxylase: ubiH.
2-Polyprenyl-6-methoxy-1,4-benzoquinone + S-Adenosyl-L-methionine <=> 2-Polyprenyl-3-methyl-6-methoxy-1,4-benzoquinone + S-Adenosyl-L-homocysteine (R08774). Catalysed by demethylmenaquinone methyltransferase / 2-methoxy-6-polyprenyl-1,4-benzoquinol methylase: ubiE.

This pathway is Ubiquinone and other terpenoid-quinone biosynthesis - Candidatus Competibacteraceae bacterium Lyne_18-Q3-R50-59_BATAC.383_cln.
KEGG pathway cbly00130
Class: Metabolism > Metabolism of cofactors and vitamins

Modules complete in this genome:
Ubiquinone biosynthesis, prokaryotes, chorismate (+ polyprenyl-PP) => ubiquinol (M00117)
